2588991.3 (emmamglass/ProbioticsAndWomensHealth): genome-scale metabolic model of Streptococcus symci
File 2588991.3.sbml in the GitHub repository emmamglass/ProbioticsAndWomensHealth.

The model has 893 reactions, 998 metabolites and 603 genes. Metabolites by compartment: cytosol 948, extracellular 50.
The model file names no subsystems; reactions are grouped by the subsystem or pathway that their identifiers have in BiGG, VMH, KEGG or MetaCyc, so a group may be only a fragment of its pathway.

Subsystems (reactions, genes):
- Reactions with no subsystem: 81, 89
- Purine metabolism: 64, 62
- Pyrimidine metabolism: 54, 42
- Exchange and demand reactions: 51, 0
- Transport: 45, 0
- Fatty acid biosynthesis: 37, 13
- Cysteine and methionine metabolism: 25, 26
- Metabolism of xenobiotics by cytochrome P450: 20, 5
- Glycolysis / Gluconeogenesis: 20, 31
- Phenylalanine, tyrosine and tryptophan biosynthesis: 19, 31
- Arginine and proline metabolism: 18, 19
- Amino sugar and nucleotide sugar metabolism: 18, 21
- Galactose metabolism: 17, 23
- Valine, leucine and isoleucine biosynthesis: 17, 9
- Pentose phosphate pathway: 15, 17
- Folate biosynthesis: 15, 10
- Glycine, serine and threonine metabolism: 14, 22
- One carbon pool by folate: 14, 12
- Nicotinate and nicotinamide metabolism: 12, 16
- Starch and sucrose metabolism: 12, 16
- Pantothenate and CoA biosynthesis: 12, 11
- Valine, leucine and isoleucine degradation: 11, 5
- Lysine biosynthesis: 11, 14
- Alanine, aspartate and glutamate metabolism: 11, 13
- Ubiquinone and other terpenoid-quinone biosynthesis: 11, 4
- Terpenoid backbone biosynthesis: 10, 7
- Thiamine metabolism: 9, 12
- Porphyrin and chlorophyll metabolism: 9, 14
- Drug metabolism - other enzymes: 9, 9
- Fructose and mannose metabolism: 9, 16
- Pyruvate metabolism: 8, 15
- Phenylalanine metabolism: 8, 13
- Naphthalene degradation: 8, 6
- Glycerophospholipid metabolism: 8, 7
- Vitamin B6 metabolism: 7, 5
- Fatty acid elongation: 7, 1
- Peptidoglycan biosynthesis: 7, 8
- Selenocompound metabolism: 6, 16
- Aminobenzoate degradation: 6, 10
- Chlorocyclohexane and chlorobenzene degradation: 6, 3
- Glutathione metabolism: 6, 9
- Glucosinolate biosynthesis: 6, 1
- Benzoate degradation: 5, 4
- Methane metabolism: 5, 6
- Propanoate metabolism: 4, 6
- Chloroalkane and chloroalkene degradation: 4, 6
- Drug metabolism - cytochrome P450: 4, 5
- Sulfur metabolism: 4, 4
- Nitrogen metabolism: 4, 5
- Limonene and pinene degradation: 4, 1
- Glycerolipid metabolism: 4, 5
- Nitrotoluene degradation: 4, 2
- Riboflavin metabolism: 4, 9
- Polycyclic aromatic hydrocarbon degradation: 4, 1
- Ethylbenzene degradation: 4, 1
- Xylene degradation: 3, 2
- D-Glutamine and D-glutamate metabolism: 3, 4
- Inositol phosphate metabolism: 3, 2
- Sphingolipid metabolism: 3, 5
- D-Alanine metabolism: 3, 5
- Glyoxylate and dicarboxylate metabolism: 3, 5
- Taurine and hypotaurine metabolism: 2, 4
- Styrene degradation: 2, 4
- Tryptophan metabolism: 2, 4
- Fatty Acid Degradation: 2, 6
- Streptomycin biosynthesis: 2, 5
- Butanoate metabolism: 2, 2
- Cyanoamino acid metabolism: 2, 1
- Phenylpropanoid biosynthesis: 2, 2
- Pentose and glucuronate interconversions: 2, 2
- Aminoacyl-tRNA biosynthesis: 2, 6
- Butirosin and neomycin biosynthesis: 2, 4
- Biotin metabolism: 2, 2
- Arachidonic acid metabolism: 2, 3
- Lipoic acid metabolism: 2, 2
- Lipopolysaccharide biosynthesis: 2, 2
- Carbon fixation in photosynthetic organisms: 2, 3
- Tyrosine metabolism: 1, 5
- Retinol metabolism: 1, 5
- N-Glycan biosynthesis: 1, 1
- beta-Alanine metabolism: 1, 1
- unsaturated, even numbered fatty acid beta-oxidation: 1, 1
- S-methyl-5'-thioadenosine degradation III: 1, 2
- pyruvate fermentation to acetate and lactate I: 1, 4
- Carbon fixation pathways in prokaryotes: 1, 1
- Biosynthesis of vancomycin group antibiotics: 1, 1
- lactose degradation II: 1, 2
- Glycosphingolipid biosynthesis - ganglio series: 1, 4
- Carotenoid biosynthesis: 1, 1
- superpathway of seleno-compound metabolism: 1, 1
- base-degraded thiamine salvage: 1, 2
- Biosynthesis of unsaturated fatty acids: 1, 3
- molybdenum cofactor biosynthesis: 1, 2
- Caprolactam degradation: 1, 1
- glycerol degradation V: 1, 2
- superpathway of cytosolic glycolysis (plants), pyruvate dehydrogenase and TCA cycle: 1, 1
- cyanate degradation: 1, 1
- Biosynthesis of ansamycins: 1, 2
- Synthesis and degradation of ketone bodies: 1, 1
- Penicillin and cephalosporin biosynthesis: 1, 1
- Citrate cycle (TCA cycle): 1, 1
- cyclic 2,3-bisphosphoglycerate biosynthesis: 1, 1
- Steroid hormone biosynthesis: 1, 1
- superpathway of phospholipid biosynthesis I (bacteria): 1, 0
- L-lysine biosynthesis I: 1, 0
- assimilatory sulfate reduction II: 1, 0
- nitrate reduction V (assimilatory): 1, 0
- L-methionine biosynthesis IV (archaea): 1, 0
- iron reduction and absorption: 1, 0
- nitrogen fixation II (flavodoxin): 1, 0
- 1,3-propanediol biosynthesis (engineered): 1, 0
- hydrogen production I: 1, 0
- nitrite-dependent anaerobic methane oxidation: 1, 0

Biomass reaction Biomass Reaction: 0.4 Protein biosynthesis + 0.15 RNA transcription + 0.05 DNA replication + 0.05 Lipid + 0.2 Cofactor Pool + 20 H2O + 20 ATP => Biomass + 20 ADP + 20 Phosphate